# Photosynthesis > photophosphorylation > chlororespiration > NADH dehydrogenase-like (NDH) complex > subcomplex A > component NdhK

Organism: Dioscorea dumetorum
Source: MapMan bin assignment (PLAZA 5.0)

Genes assigned to this bin (3):
- DDU125G0003
- DDU581G0012
- DDU643G0058

Identifier: 1.1.8.1.2.4
Parent bin: Photosynthesis > photophosphorylation > chlororespiration > NADH dehydrogenase-like (NDH) complex > subcomplex A
